Organism: Sulfitobacter noctilucicola. Proteins placed by automatic annotation (unreviewed entries).

Sub-pathway: AMP from ADP
Step 1 of 1: adenylate kinase (EC 2.7.4.3). Genes: adk (GGR93_001010, A0A7W6M6G0)
  AMP + ATP = 2 ADP [RHEA:12973]

Sub-pathway: AMP from adenine
Step 1 of 1: adenine phosphoribosyltransferase (EC 2.4.2.7). Genes: apt (GGR93_002430, A0A7W6M9H5)
  AMP + diphosphate = 5-phospho-alpha-D-ribose 1-diphosphate + adenine [RHEA:16609]

Pathway: AMP biosynthesis via salvage pathway (purine metabolism) in Sulfitobacter noctilucicola.
